Tetrahydrofolate biosynthesis in Arthrobacter ulcerisalmonis

Class: Cofactor biosynthesis. Proteins placed by automatic annotation (unreviewed entries).

Sub-pathway: 2-amino-4-hydroxy-6-hydroxymethyl-7,8-dihydropteridine diphosphate from 7,8-dihydroneopterin triphosphate
Step 3 of 4: dihydroneopterin aldolase (EC 4.1.2.25). Genes: folB (PSET11_00185, A0A3P5W4U8)
  7,8-dihydroneopterin = 6-hydroxymethyl-7,8-dihydropterin + glycolaldehyde [RHEA:10540]
Step 4 of 4: 2-amino-4-hydroxy-6-hydroxymethyldihydropteridine diphosphokinase (EC 2.7.6.3). Genes: folK (PSET11_00186, A0A3P5WTN2)
  6-hydroxymethyl-7,8-dihydropterin + ATP = (7,8-dihydropterin-6-yl)methyl diphosphate + AMP + H(+) [RHEA:11412]

Sub-pathway: 7,8-dihydrofolate from 2-amino-4-hydroxy-6-hydroxymethyl-7,8-dihydropteridine diphosphate and 4-aminobenzoate
Step 1 of 2: dihydropteroate synthase (EC 2.5.1.15). Genes: folP1 (PSET11_00184, A0A3P5WD21)
  (7,8-dihydropterin-6-yl)methyl diphosphate + 4-aminobenzoate = 7,8-dihydropteroate + diphosphate [RHEA:19949]

Sub-pathway: 5,6,7,8-tetrahydrofolate from 7,8-dihydrofolate
Step 1 of 1: dihydrofolate reductase (EC 1.5.1.3). Genes: folA (PSET11_01112, A0A3P5WXA0)
  (6S)-5,6,7,8-tetrahydrofolate + NADP(+) = 7,8-dihydrofolate + NADPH + H(+) [RHEA:15009]
